Pyridoxine 5'-phosphate biosynthesis in Aliivibrio wodanis

Class: Cofactor biosynthesis. Proteins placed by automatic annotation (unreviewed entries).

Sub-pathway: pyridoxine 5'-phosphate from D-erythrose 4-phosphate
Step 1 of 5: erythrose-4-phosphate dehydrogenase (EC 1.2.1.72). Genes: epd (AWOD_I_2243, A0A090IP81)
  D-erythrose 4-phosphate + NAD(+) + H2O = 4-phospho-D-erythronate + NADH + 2 H(+) [RHEA:12056]
Step 2 of 5: 4-phosphoerythronate dehydrogenase (EC 1.1.1.290). Genes: pdxB (AWOD_I_1817, A0A090IN13)
  4-phospho-D-erythronate + NAD(+) = (R)-3-hydroxy-2-oxo-4-phosphooxybutanoate + NADH + H(+) [RHEA:18829]
Step 3 of 5: phosphoserine transaminase (EC 2.6.1.52). Genes: serC (AWOD_I_0881, A0A090KHA3)
  O-phospho-L-serine + 2-oxoglutarate = 3-phosphooxypyruvate + L-glutamate [RHEA:14329]
  4-(phosphooxy)-L-threonine + 2-oxoglutarate = (R)-3-hydroxy-2-oxo-4-phosphooxybutanoate + L-glutamate [RHEA:16573]
Step 4 of 5: 4-hydroxythreonine-4-phosphate dehydrogenase (EC 1.1.1.262). Genes: pdxA (AWOD_I_2392, A0A090IPJ3)
  4-(phosphooxy)-L-threonine + NAD(+) = 3-amino-2-oxopropyl phosphate + CO2 + NADH [RHEA:32275]
Step 5 of 5: pyridoxine 5'-phosphate synthase (EC 2.6.99.2). Genes: pdxJ (AWOD_I_2166, A0A090ISH0)
  3-amino-2-oxopropyl phosphate + 1-deoxy-D-xylulose 5-phosphate = pyridoxine 5'-phosphate + phosphate + 2 H2O + H(+) [RHEA:15265]
